Pathway: Phosphonate and phosphinate metabolism - Sinorhizobium mexicanum
KEGG pathway emx00440
Organism: Sinorhizobium mexicanum (Prokaryotes > Bacteria > Alphaproteobacteria > Sinorhizobium)
Projected from a reference pathway through KEGG orthologs, so not all of it need apply to this organism.
Class: Metabolism > Metabolism of other amino acids

## Reactions
  Phosphoenolpyruvate <=> 3-Phosphonopyruvate (R00661, EC 5.4.2.9). Catalysed by phosphoenolpyruvate phosphomutase: aepX (FKV68_24015).
  Phosphonoacetaldehyde => Phosphonoacetate. Phosphonoacetaldehyde + NAD+ + H2O <=> Phosphonoacetate + NADH + H+ (R04251, EC 1.2.1.-). Catalysed by phosphonoacetaldehyde dehydrogenase: phnY (FKV68_16755).
  Phosphonoacetate => Acetate. Phosphonoacetate + H2O <=> Acetate + Orthophosphate (R00318, EC 3.11.1.2). Catalysed by phosphonoacetate hydrolase: phnA (FKV68_16760).
  Methylphosphonate => alpha-D-Ribose 1-methylphosphonate 5-triphosphate. ATP + Methylphosphonate <=> alpha-D-Ribose 1-methylphosphonate 5-triphosphate + Adenine (R10185, EC 2.7.8.37). Catalysed by alpha-D-ribose 1-methylphosphonate 5-triphosphate synthase subunit PhnL: FKV68_18730, phnL (FKV68_24050), phnL (FKV68_26495); alpha-D-ribose 1-methylphosphonate 5-triphosphate synthase subunit PhnI: FKV68_18715, FKV68_24070, FKV68_26510; alpha-D-ribose 1-methylphosphonate 5-triphosphate synthase subunit PhnH: phnH (FKV68_18710), phnH (FKV68_24075), phnH (FKV68_26515); alpha-D-ribose 1-methylphosphonate 5-triphosphate synthase subunit PhnG: phnG (FKV68_24080), phnG (FKV68_26520).
  alpha-D-Ribose 1-methylphosphonate 5-triphosphate => alpha-D-Ribose 1-methylphosphonate 5-phosphate. alpha-D-Ribose 1-methylphosphonate 5-triphosphate + H2O <=> alpha-D-Ribose 1-methylphosphonate 5-phosphate + Diphosphate (R10186, EC 3.6.1.63). Catalysed by alpha-D-ribose 1-methylphosphonate 5-triphosphate diphosphatase: FKV68_18735, phnM (FKV68_24055), FKV68_28015.
  alpha-D-Ribose 1-methylphosphonate 5-phosphate => Methane + alpha-D-Ribose 1,2-cyclic phosphate 5-phosphate. alpha-D-Ribose 1-methylphosphonate 5-phosphate + S-Adenosyl-L-methionine + Reduced acceptor <=> alpha-D-Ribose 1,2-cyclic phosphate 5-phosphate + Methane + L-Methionine + 5'-Deoxyadenosine + Acceptor (R10204, EC 4.7.1.1). Catalysed by alpha-D-ribose 1-methylphosphonate 5-phosphate C-P lyase: FKV68_18720, FKV68_24065, FKV68_26505.
  alpha-D-Ribose 1,2-cyclic phosphate 5-phosphate => D-Ribose 1,5-bisphosphate. alpha-D-Ribose 1,2-cyclic phosphate 5-phosphate + H2O <=> D-Ribose 1,5-bisphosphate (R10205, EC 3.1.4.55). Catalysed by phosphoribosyl 1,2-cyclic phosphate phosphodiesterase: FKV68_09840.
  2-Aminoethylphosphonate => Phosphonoacetaldehyde. 2-Aminoethylphosphonate + Pyruvate <=> Phosphonoacetaldehyde + L-Alanine (R04152, EC 2.6.1.37). Catalysed by 2-aminoethylphosphonate-pyruvate transaminase: FKV68_16765.
